N-acetylmuramate degradation in Pedobacter cryotolerans

Class: Amino-sugar metabolism. Proteins placed by automatic annotation (unreviewed entries).

Member: N-acetylmuramic acid 6-phosphate etherase (EC 4.2.1.126). Genes: murQ (FA045_05565, A0A4U1C865)
  N-acetyl-D-muramate 6-phosphate + H2O = N-acetyl-D-glucosamine 6-phosphate + (R)-lactate [RHEA:26410]
